Pyruvate oxidation in Pelagibacterium halotolerans B2

Genome GCF_000230555.1 (Alphaproteobacteria); 3 of 10 orthologous groups present.

- AcoB, Pyruvate/2-oxoglutarate/acetoin dehydrogenase complex, dehydrogenase (E1) component, beta subunit (COG0022; EC 1.2.4.1): KKY_RS05210 (WP_014130261.1, 339 aa), KKY_RS06680 (WP_014130555.1, 468 aa), KKY_RS17775 (WP_014132771.1, 331 aa)
  N(6)-[(R)-lipoyl]-L-lysyl-[protein] + pyruvate + H(+) = N(6)-[(R)-S(8)-acetyldihydrolipoyl]-L-lysyl-[protein] + CO2
- AceF, Pyruvate/2-oxoglutarate dehydrogenase complex, dihydrolipoamide acyltransferase (E2) component (COG0508; EC 2.3.1.12): KKY_RS05215 (WP_014130262.1, 472 aa), KKY_RS06680 (WP_014130555.1, 468 aa), KKY_RS06685 (WP_014130556.1, 447 aa), KKY_RS15540 (WP_014132323.1, 410 aa), KKY_RS19805 (WP_083824195.1, 333 aa)
  N(6)-[(R)-dihydrolipoyl]-L-lysyl-[protein] + acetyl-CoA = N(6)-[(R)-S(8)-acetyldihydrolipoyl]-L-lysyl-[protein] + CoA
- AcoA, TPP-dependent pyruvate or acetoin dehydrogenase subunit alpha (COG1071; EC 1.2.4.1): KKY_RS05205 (WP_014130260.1, 417 aa), KKY_RS06675 (WP_014130554.1, 335 aa), KKY_RS17780 (WP_014132772.1, 334 aa)
  N(6)-[(R)-lipoyl]-L-lysyl-[protein] + pyruvate + H(+) = N(6)-[(R)-S(8)-acetyldihydrolipoyl]-L-lysyl-[protein] + CO2
Not found in this genome: PorA (COG0674), PorB (COG1013), PorG (COG1014), PorD (COG1144), PflD (COG1882), AceE (COG2609), PDC1 (COG3961)
